Unassigned in Cardiobacterium hominis 612 ETAR 1001 5485 127101
Subsystem of AGORA2 Cardiobacterium hominis 612 ETAR 1001 5485 127101, a genome-scale metabolic model of Cardiobacterium hominis 612 ETAR 1001 5485 127101, version 2.01. It holds 3 reactions and 2 genes.

1. ATP:(R)-Glycerate 3-Phosphotransferase Ec:2.7.1.31 (r0339)
   ATP + D-glycerate => 3-Phospho-D-glycerate + ADP + H+  (cytosol)
   Genes: ADB55_RS05115
   MetaNetX MNXR2756

2. Isocitrate:NADP+ Oxidoreductase (Decarboxylating) Ec:1.1.1.42 (r0422)
   Isocitrate + NADP+ <=> oxalatosuccinate(3-) + H+ + NADPH  (cytosol)
   Genes: ADB55_RS01065
   KEGG R01899; MetaNetX MNXR105340

3. Oxalosuccinate:NADP+ Oxidoreductase (Decarboxylating) Ec:1.1.1.42 (r0082)
   oxalatosuccinate(3-) + H+ => 2-Oxoglutarate + CO2  (cytosol)
   Genes: ADB55_RS01065
   KEGG R00268; MetaNetX MNXR105305